Lipid metabolism > sphingolipid biosynthesis > sphingoid long-chain base phosphate phosphatase
Brassica napus, MapMan bin assignment (PLAZA 5.0)

Identifier: 5.4.9
Parent bin: Lipid metabolism > sphingolipid biosynthesis

Genes assigned to this bin (2):
- A07p24150
- C06p25460
